MapMan bin: Protein homeostasis > protein quality control > mitochondrial Hsp70 chaperone system
Species: Anthoceros agrestis
Database: MapMan bin assignment (PLAZA 5.0)
Identifier: 19.1.3
Parent bin: Protein homeostasis > protein quality control
Child terms with annotated genes: Protein homeostasis > protein quality control > mitochondrial Hsp70 chaperone system > chaperone (mtHsc70) (1); Protein homeostasis > protein quality control > mitochondrial Hsp70 chaperone system > nucleotide exchange factor (MGE) (2)

Protein homeostasis > protein quality control > mitochondrial Hsp70 chaperone system > chaperone (mtHsc70) (1):
AagrBONN_evm.TU.Sc2ySwM_117.64

Protein homeostasis > protein quality control > mitochondrial Hsp70 chaperone system > nucleotide exchange factor (MGE) (2):
AagrBONN_evm.TU.Sc2ySwM_117.84, AagrBONN_evm.TU.Sc2ySwM_228.4677
